A KEGG organism pathway
Organism: Enoplosus armatus (old wife) (Eukaryotes > Animals > Fishes > other Teleostei)
Genes are placed on KEGG's reference pathway by orthology. The organism may not use every step.
Only part of this genome's gene assignments is listed here.

Genes
* fap (139292230): dipeptidyl-peptidase 4 [K01278; EC 3.4.14.5]
* 139306976: dipeptidyl-peptidase 4 [K01278; EC 3.4.14.5]
* egfra (139296612): epidermal growth factor receptor [K04361; EC 2.7.10.1]
* 139304162: epidermal growth factor receptor [K04361; EC 2.7.10.1]
* cldn19 (139282379): claudin-19 [K06087]
* 139285610: claudin-8-like [K06087]
* 139285734: claudin-3-like [K06087]
* cldn18 (139296678): claudin-18 [K06087]
* cldn15a (139305675): claudin-15a [K06087]
* 139288010: occludin [K06088]
* oclna (139301013): occludin [K06088]
* hspg2 (139289435): basement membrane-specific heparan sulfate proteoglycan core protein [K06255]
* cd63 (139288871): CD63 antigen [K06497]
* lamp2 (139290945): lysosomal-associated membrane protein 1/2 [K06528]
* lamp1b (139292441): lysosomal-associated membrane protein 1/2 [K06528]
* lamp1a (139293984): lysosomal-associated membrane protein 1/2 [K06528]
* tsg101a (139286482): ESCRT-I complex subunit TSG101 [K12183]
* 139290989: charged multivesicular body protein 1 [K12197]
* chmp1b (139294940): charged multivesicular body protein 1 [K12197]
* scarb1 (139301556): scavenger receptor class B, member 1 [K13885]
* 139298004: solute carrier family 10 (sodium/bile acid cotransporter), member 1 [K14341]
* slc10a1 (139302471): solute carrier family 10 (sodium/bile acid cotransporter), member 1 [K14341]
* chmp7 (139284291): charged multivesicular body protein 7 [K15053]
* ist1 (139284570): vacuolar protein sorting-associated protein IST1 [K19476]
* tgoln2 (139284783): trans-Golgi network integral membrane protein [K27870]

This pathway is Virion - Hepatitis viruses - Enoplosus armatus (old wife).
KEGG pathway earm03272
Class: Genetic Information Processing > Information processing in viruses
